Organism: Lentibacillus halodurans. Proteins placed by automatic annotation (unreviewed entries).

Member: coproporphyrinogen III oxidase (coproporphyrin-forming) (EC 1.3.3.15). Genes: SAMN04488072_10287 (A0A1I0VZB9)
  coproporphyrinogen III + 3 O2 = coproporphyrin III + 3 H2O2 [RHEA:43436]
Member: coproporphyrin ferrochelatase (EC 4.99.1.9). Genes: cpfC (SAMN04488072_10286, A0A1I0W0U0)
  Fe-coproporphyrin III + 2 H(+) = coproporphyrin III + Fe(2+) [RHEA:49572]

Pathway: protoheme biosynthesis (porphyrin-containing compound metabolism) in Lentibacillus halodurans.
